Coenzyme metabolism > chlorophyll metabolism > chlorophyll homeostasis
Medicago truncatula, MapMan bin assignment (PLAZA 5.0)

Identifier: 7.13.3
Parent bin: Coenzyme metabolism > chlorophyll metabolism
Child terms with annotated genes: Coenzyme metabolism > chlorophyll metabolism > chlorophyll homeostasis > regulatory factor (BCM) (1)

Coenzyme metabolism > chlorophyll metabolism > chlorophyll homeostasis > regulatory factor (BCM) (1):
Medtr5g014430
